MapMan bin: Chromatin organisation > DNA methylation > RNA-independent DNA methylation > regulatory cofactor (ORTH/VIM)
Species: Oryza sativa ssp. japonica
Database: MapMan bin assignment (PLAZA 5.0)
Identifier: 12.5.2.3
Parent bin: Chromatin organisation > DNA methylation > RNA-independent DNA methylation

Genes assigned to this bin (2):
- LOC4337533 (E3 ubiquitin-protein ligase ORTHRUS 2)
- LOC9266770 (E3 ubiquitin-protein ligase ORTHRUS 2)
